One subsystem of EMBL GEMs Stenoxybacter acetivorans DSM 19021, a genome-scale metabolic model of Stenoxybacter acetivorans DSM 19021: 51 reactions and 39 genes.
The model file names no subsystems; reactions are grouped by the subsystem or pathway that their identifiers have in BiGG, VMH, KEGG or MetaCyc, so a group may be only a fragment of its pathway.

- H+ [extracellular space] + 2-Phosphoglycolate [extracellular space] <=> 2-Phosphoglycolate [cytosol] + H+ [cytosol]. 2 Phosphoglycolate transport inout via proton symport, no gene assigned.
- L Arabinitol [extracellular space] <=> L Arabinitol [cytosol]. L arabinitol transport via passive diffusion, no gene assigned.
- L-Arabinose [extracellular space] + H+ [extracellular space] <=> L-Arabinose [cytosol] + H+ [cytosol]. L-arabinose transport via proton symport, encoded by WP_037588318.1.
- L-Asparagine [extracellular space] + H+ [extracellular space] <=> L-Asparagine [cytosol] + H+ [cytosol]. L asparagine reversible transport via proton symport, no gene assigned.
- Beta-Alanine [extracellular space] + H+ [extracellular space] => Beta-Alanine [cytosol] + H+ [cytosol]. Beta Alanine transport in via proton symport, no gene assigned.
- ATP [cytosol] + Cadmium [cytosol] + H2O [cytosol] => ADP [cytosol] + H+ [cytosol] + Phosphate [cytosol] + Cadmium [extracellular space]. Cadmium transport out via ABC system (EC 3.6.3.46), encoded by WP_051941034.1.
- Cadmium [cytosol] + H+ [extracellular space] + Potassium [extracellular space] => H+ [cytosol] + Potassium [cytosol] + Cadmium [extracellular space]. Cadminum transport out via antiport, encoded by WP_037586590.1.
- H+ [extracellular space] + L-Citrulline [extracellular space] <=> L-Citrulline [cytosol] + H+ [cytosol]. Citrulline reversible transport via proton symport, no gene assigned.
- CoA [extracellular space] <=> CoA [cytosol]. COAt, no gene assigned.
- Co2+ [cytosol] <=> Co2+ [extracellular space]. Cobalt (Co+2) transport via diffusion (extracellular to cytoplasm), encoded by WP_037588567.1.
- H+ [extracellular space] + Chromate [cytosol] => H+ [cytosol] + Chromate [extracellular space]. Chromate transport out via proton antiport, no gene assigned.
- ATP [cytosol] + Cu2+ [cytosol] + H2O [cytosol] => ADP [cytosol] + H+ [cytosol] + Phosphate [cytosol] + Cu2+ [extracellular space]. Copper export via ATPase (EC 3.6.3.4), encoded by WP_037585905.1.
- D-Alanine [extracellular space] + H+ [extracellular space] <=> D-Alanine [cytosol] + H+ [cytosol]. D-alanine transport via proton symport, encoded by WP_037585925.1 or WP_037588484.1.
- H+ [extracellular space] + D-Serine [extracellular space] <=> H+ [cytosol] + D-Serine [cytosol]. D-serine transport via proton symport, no gene assigned.
- ATP [cytosol] + H2O [cytosol] + Fe2+ [extracellular space] => ADP [cytosol] + Fe2+ [cytosol] + H+ [cytosol] + Phosphate [cytosol]. Iron (II) transport via ABC system, encoded by WP_037585550.1 or WP_037587084.1 or WP_037587133.1.
- Phosphoenolpyruvate [cytosol] + D-Fructose [extracellular space] => D-Fructose 1-phosphate [cytosol] + Pyruvate [cytosol]. D-fructose transport via PEP:Pyr PTS, encoded by WP_037586940.1 or (WP_037586119.1 and WP_037586120.1 and WP_037586940.1).
- 2 Phosphate [cytosol] + D-Glucose 1-phosphate [extracellular space] => D-Glucose 1-phosphate [cytosol] + 2 Phosphate [extracellular space]. Glucose 1 phosphate transport via phosphate antiport, no gene assigned.
- 2 Phosphate [cytosol] + D-Glucose 6-phosphate [extracellular space] => D-Glucose 6-phosphate [cytosol] + 2 Phosphate [extracellular space]. Glucose-6-phosphate transport via phosphate antiport, no gene assigned.
- D-Glucuronate [extracellular space] + H+ [extracellular space] <=> D-Glucuronate [cytosol] + H+ [cytosol]. D-glucuronate transport via proton symport, reversible, no gene assigned.
- ATP [cytosol] + H2O [cytosol] + L-Glutamine [extracellular space] => ADP [cytosol] + L-Glutamine [cytosol] + H+ [cytosol] + Phosphate [cytosol]. L-glutamine transport via ABC system (EC 3.6.3.21), encoded by WP_037585755.1 and WP_037585756.1 and WP_037585757.1 and WP_037585758.1.
- ATP [cytosol] + H2O [cytosol] + L-Glutamate [extracellular space] => ADP [cytosol] + L-Glutamate [cytosol] + H+ [cytosol] + Phosphate [cytosol]. L-glutamate transport via ABC system (EC 3.6.3.21), encoded by WP_037585939.1 and WP_037586310.1.
- L-Glutamate [extracellular space] + H+ [extracellular space] <=> L-Glutamate [cytosol] + H+ [cytosol]. L glutamate transport via proton symport  reversible, encoded by WP_037587140.1.
- L-Glutamate [extracellular space] + Sodium [extracellular space] => L-Glutamate [cytosol] + Sodium [cytosol]. Na+/glutamate symport, encoded by WP_037586053.1 or WP_037587140.1.
- H+ [extracellular space] + Hexadecanoate (n-C16:0) [extracellular space] => H+ [cytosol] + Hexadecanoate (n-C16:0) [cytosol]. Hexadecanoate transport via proton symport, encoded by WP_037586630.1.
- H+ [periplasm] + Hexadecanoate (n-C16:0) [periplasm] => H+ [cytosol] + Hexadecanoate (n-C16:0) [cytosol]. Hexadecanoate transport via proton symport, encoded by WP_037586630.1.
- H+ [extracellular space] + 4-Hydroxyphenylacetate [extracellular space] <=> H+ [cytosol] + 4-Hydroxyphenylacetate [cytosol]. Ydroxyphenylacetate transport in via proton symporter, no gene assigned.
- Indole 3 acetaldehyde [cytosol] <=> Indole 3 acetaldehyde [extracellular space]. Indoleacetaldehyde transport  extracellular, no gene assigned.
- H+ [extracellular space] + Myo-Inositol [extracellular space] <=> H+ [cytosol] + Myo-Inositol [cytosol]. Inositol transport in via proton symport, encoded by WP_037588318.1.
- L-Leucine [periplasm] + Sodium [periplasm] <=> L-Leucine [cytosol] + Sodium [cytosol]. L-leucine transport in via sodium symport, no gene assigned.
- L-Lysine [cytosol] + H+ [extracellular space] => H+ [cytosol] + L-Lysine [extracellular space]. L lysine transport out via proton antiport reversible, encoded by WP_037585340.1.
- H+ [periplasm] + L-Malate [periplasm] <=> H+ [cytosol] + L-Malate [cytosol]. Malate transport via diffusion (periplasm to cytosol), no gene assigned.
- H+ [extracellular space] + D-Mannose 6-phosphate [extracellular space] <=> H+ [cytosol] + D-Mannose 6-phosphate [cytosol]. MAN6P transport inout via proton symport, no gene assigned.
- ATP [cytosol] + H2O [cytosol] + L-Methionine [extracellular space] => ADP [cytosol] + H+ [cytosol] + L-Methionine [cytosol] + Phosphate [cytosol]. L-methionine transport via ABC system, encoded by WP_037585386.1 and WP_037585387.1 and WP_037585446.1.
- Magnesium [extracellular space] => Magnesium [cytosol]. Magnesium transport in/out via permease (no H+), encoded by WP_037588567.1 or WP_051940363.1.
- ATP [cytosol] + H2O [cytosol] + Nickel [extracellular space] => ADP [cytosol] + H+ [cytosol] + Nickel [cytosol] + Phosphate [cytosol]. Nickel transport via ABC system (EC 3.6.3.24), no gene assigned.
- H+ [periplasm] + Undecaprenyl diphosphate galactose-rhamnose-mannose-abequose-acetyl [cytosol] => H+ [cytosol] + Undecaprenyl diphosphate galactose-rhamnose-mannose-abequose-acetyl [periplasm]. O-antigen unit (O5) translocase, no gene assigned.
- Undecaprenyl diphosphate galactose-rhamnose-mannose-abequose-acetyl [periplasm] => Undecaprenyl diphosphate galactose-rhamnose-mannose-abequose-acetyl [extracellular space]. O-antigen unit (O5) translocase, no gene assigned.
- H+ [extracellular space] + Octadecanoate (n-C18:0) [extracellular space] => H+ [cytosol] + Octadecanoate (n-C18:0) [cytosol]. Octadecanoate transport via proton symport, encoded by WP_037586630.1.
- H+ [periplasm] + Octadecanoate (n-C18:0) [periplasm] => H+ [cytosol] + Octadecanoate (n-C18:0) [cytosol]. Octadecanoate transport via proton symport, no gene assigned.
- H+ [periplasm] + Octadecenoate (n-C18:1) [periplasm] => H+ [cytosol] + Octadecenoate (n-C18:1) [cytosol]. Octadecenoate transport via proton symport, no gene assigned.
- H+ [extracellular space] + Phenylacetic acid [extracellular space] <=> H+ [cytosol] + Phenylacetic acid [cytosol]. PACt2r, no gene assigned.
- ATP [cytosol] + H2O [cytosol] + Phosphate [extracellular space] => ADP [cytosol] + H+ [cytosol] + 2 Phosphate [cytosol]. Phosphate transport via ABC system (EC 3.6.3.27), encoded by WP_037586224.1 and WP_037587239.1 and WP_084224391.1 and WP_084224392.1.
- ATP [cytosol] + H2O [cytosol] + Putrescine [extracellular space] => ADP [cytosol] + H+ [cytosol] + Phosphate [cytosol] + Putrescine [cytosol]. Putrescine transport via ABC system (EC 3.6.3.31), encoded by WP_037585770.1 and WP_037586522.1 and WP_037586523.1 and WP_037586524.1.
- H+ [extracellular space] + Sulfate [extracellular space] => H+ [cytosol] + Sulfate [cytosol]. Sulfate transport in via proton symport, encoded by WP_037585377.1.
- Sulfur [extracellular space] <=> Sulfur [cytosol]. Sulfur diffusion, spontaneous (no gene).
- ATP [cytosol] + H2O [cytosol] + Thiamin [extracellular space] => ADP [cytosol] + H+ [cytosol] + Phosphate [cytosol] + Thiamin [cytosol]. Thiamine transport via ABC system, encoded by WP_037586479.1 and WP_037587282.1 and WP_037588415.1.
- H+ [extracellular space] + Thymine [extracellular space] <=> H+ [cytosol] + Thymine [cytosol]. Thymine transport inout via proton symport, no gene assigned.
- Phosphoenolpyruvate [cytosol] + Trehalose [extracellular space] => Pyruvate [cytosol] + Alpha,alpha'-Trehalose 6-phosphate [cytosol]. Trehalose transport via PEP:Pyr PTS (EC 2.7.1.69), no gene assigned.
- H+ [extracellular space] + Tetradecanoate (n-C14:0) [extracellular space] => H+ [cytosol] + Tetradecanoate (n-C14:0) [cytosol]. Tetradecanoate transport via proton symport, encoded by WP_037586630.1.
- Citrate [extracellular space] + H+ [extracellular space] + Zinc [extracellular space] => Citrate [cytosol] + H+ [cytosol] + Zinc [cytosol]. Citrate transport in via Zn complex, no gene assigned.
- Zinc [cytosol] + H+ [extracellular space] + Potassium [extracellular space] => H+ [cytosol] + Potassium [cytosol] + Zinc [extracellular space]. Zinc transport out via antiport, encoded by WP_037586590.1.

Genes: WP_037588318.1, WP_051941034.1, WP_037586590.1, WP_037588567.1, WP_037585905.1, WP_037585925.1, WP_037588484.1, WP_037585550.1, WP_037587084.1, WP_037587133.1, WP_037586940.1, WP_037586119.1, WP_037586120.1, WP_037585755.1, WP_037585756.1, WP_037585757.1, WP_037585758.1, WP_037585939.1, WP_037586310.1, WP_037587140.1, WP_037586053.1, WP_037586630.1, WP_037585340.1, WP_037585386.1, WP_037585387.1, WP_037585446.1, WP_051940363.1, WP_037586224.1, WP_037587239.1, WP_084224391.1, WP_084224392.1, WP_037585770.1, WP_037586522.1, WP_037586523.1, WP_037586524.1, WP_037585377.1, WP_037586479.1, WP_037587282.1, WP_037588415.1

Subsystem: Transport